Organism: Mycobacterium novum. Proteins placed by automatic annotation (unreviewed entries).

Sub-pathway: UMP from uracil
Step 1 of 1: uracil phosphoribosyltransferase (EC 2.4.2.9). Genes: upp (MNVM_29360, A0A7I7JPN7)
  UMP + diphosphate = 5-phospho-alpha-D-ribose 1-diphosphate + uracil [RHEA:13017]

Pathway: UMP biosynthesis via salvage pathway (pyrimidine metabolism) in Mycobacterium novum.
